Organism: Pelagerythrobacter rhizovicinus. Proteins placed by automatic annotation (unreviewed entries).

Sub-pathway: glutathione from L-cysteine and L-glutamate
Step 2 of 2: glutathione synthase (EC 6.3.2.3). Genes: gshB (ETX26_05350, A0A4Q2KLF4)
  gamma-L-glutamyl-L-cysteine + glycine + ATP = glutathione + ADP + phosphate + H(+) [RHEA:13557]

Pathway: glutathione biosynthesis (sulfur metabolism) in Pelagerythrobacter rhizovicinus.
